Autophagy - other - Balearica regulorum gibbericeps (East African grey crowned-crane)
KEGG pathway breg04136
Organism: Balearica regulorum gibbericeps (East African grey crowned-crane) (Eukaryotes > Animals > Birds > other Neoaves)
The steps and any description are KEGG's general ones. This genome's genes are matched to them by orthology.
Only part of this genome's gene assignments is listed here.
Class: Cellular Processes > Transport and catabolism

[Interactions and regulation (reference wiring, genes placed by orthology)]
- RPTOR binds MTOR.
- MTOR binds MLST8.
- The complex of RPTOR + MTOR + MLST8 inhibits the complex of ULK2 + ATG13 + ATG101 by phosphorylation.
- The complex of RPTOR + MTOR + MLST8 activates IGBP1.
- IGBP1 activates PPP2CB/PPP2CA.
- PPP2CB/PPP2CA inhibits the complex of ULK2 + ATG13 + ATG101 by dephosphorylation.
- ULK2 activates ATG13.
- ATG13 binds ATG101.
- PIK3C3 activates 1-Phosphatidyl-D-myo-inositol by phosphorylation.
- ATG5 binds ATG12.
- ATG16L1 binds the complex of ATG12 + ATG5.
- The complex of ATG16L1 + ATG12 + ATG5 indirectly activates GABARAPL1/GABARAPL2.
- The complex of ATG16L1 + ATG12 + ATG5 activates ATG3.
- ATG3 activates GABARAPL1/GABARAPL2.
- ATG4C/ATG4A/ATG4B activates GABARAPL1/GABARAPL2.
- ATG4C/ATG4A/ATG4B inhibits the complex of GABARAPL1/GABARAPL2 + Phosphatidylethanolamine.
- ATG7 activates ATG12 and GABARAPL1/GABARAPL2.

[Genes]
- PIK3C3 (104637959): phosphatidylinositol 3-kinase catalytic subunit type 3 [K00914; EC 2.7.1.137]
- PPP2CB (104630593): serine/threonine-protein phosphatase 2A catalytic subunit beta isoform [K04382; EC 3.1.3.16]
- PPP2CA (104639658): serine/threonine-protein phosphatase 2A catalytic subunit alpha isoform-like [K04382; EC 3.1.3.16]
- MTOR (104637165): serine/threonine-protein kinase mTOR [K07203; EC 2.7.11.1]
- RPTOR (104638702): regulatory-associated protein of mTOR [K07204]
- MLST8 (104643920): target of rapamycin complex subunit LST8 [K08266]
- ULK2 (104629538): serine/threonine-protein kinase ULK2 [K08269; EC 2.7.11.1]
- ATG13 (104638799): autophagy-related protein 13 isoform X1 [K08331]
- PIK3R4 (104640008): LOW QUALITY PROTEIN: phosphoinositide 3-kinase regulatory subunit 4 [K08333; EC 2.7.11.1]
- BECN1 (104636785): beclin-1 [K08334]
- ATG12 (104634575): ubiquitin-like protein ATG12 [K08336]
- ATG7 (104641370): ubiquitin-like modifier-activating enzyme ATG7 [K08337]
- ATG5 (104632419): autophagy protein 5 [K08339]
- GABARAPL1 (104640890): gamma-aminobutyric acid receptor-associated protein-like 1 [K08341]
- GABARAPL2 (104643066): gamma-aminobutyric acid receptor-associated protein-like 2 [K08341]
- ATG4C (104630008): cysteine protease ATG4C [K08342; EC 3.4.22.-]
- ATG4A (104632089): cysteine protease ATG4A [K08342; EC 3.4.22.-]
- ATG4B (104633701): cysteine protease ATG4B [K08342; EC 3.4.22.-]
- ATG3 (104639280): ubiquitin-like-conjugating enzyme ATG3 [K08343]
- IGBP1 (104633273): LOW QUALITY PROTEIN: immunoglobulin-binding protein 1 [K17606]
- ATG16L1 (104636512): autophagy-related protein 16-1 isoform X1 [K17890]
- ATG2B (104637780): autophagy-related protein 2 homolog B [K17906]
- ATG9A (104634295): LOW QUALITY PROTEIN: autophagy-related protein 9A-like [K17907]
- WIPI2 (104634696): WD repeat domain phosphoinositide-interacting protein 2 [K17908]
- WIPI1 (104637901): WD repeat domain phosphoinositide-interacting protein 1 [K17908]
- ATG101 (104629532): autophagy-related protein 101 [K19730]
